Tetrahydrofolate biosynthesis in Sphingomonas paeninsulae

Class: Cofactor biosynthesis. Proteins placed by automatic annotation (unreviewed entries).

Sub-pathway: 7,8-dihydrofolate from 2-amino-4-hydroxy-6-hydroxymethyl-7,8-dihydropteridine diphosphate and 4-aminobenzoate
Step 1 of 2: dihydropteroate synthase (EC 2.5.1.15). Genes: folP (D3Y57_07165, A0A494TJW7)
  (7,8-dihydropterin-6-yl)methyl diphosphate + 4-aminobenzoate = 7,8-dihydropteroate + diphosphate [RHEA:19949]

Not placed at a step:
Other members. Genes: D3Y57_13045 (A0A494TNQ5)
